Fatty acid beta-oxidation in Janibacter cremeus

Class: Lipid metabolism. Proteins placed by automatic annotation (unreviewed entries).

Member: 3-hydroxyacyl-CoA dehydrogenase (EC 1.1.1.35). Genes: BJY20_001588 (A0A852VPT4)
  a (3S)-3-hydroxyacyl-CoA + NAD(+) = a 3-oxoacyl-CoA + NADH + H(+) [RHEA:22432]
Other members. Genes: BJY20_001872 (A0A852VSS4)
